Organism: Oryza alta
Source: MapMan bin assignment (PLAZA 5.0)

Regulatory component DCP1 (8):
GWHGAZTO013766, GWHGAZTO010508, GWHGAZTO065680, GWHGAZTO077375, GWHGAZTO062701, GWHGAZTO090467, GWHGAZTO027500, GWHGAZTO042823

Hydrolase component DCP2 (2):
GWHGAZTO072944, GWHGAZTO021336

Regulatory component DCP5 (2):
GWHGAZTO041544, GWHGAZTO052983

Scaffold component VCS (4):
GWHGAZTO020513 GWHGAZTO038209 GWHGAZTO072154 GWHGAZTO086969

MapMan bin: RNA processing > RNA surveillance > mRNA deadenylation-dependent decay > mRNA decapping complex
Identifier: 16.4.2.2
Parent bin: RNA processing > RNA surveillance > mRNA deadenylation-dependent decay
Child terms with annotated genes: RNA processing > RNA surveillance > mRNA deadenylation-dependent decay > mRNA decapping complex > regulatory component DCP1 (8); RNA processing > RNA surveillance > mRNA deadenylation-dependent decay > mRNA decapping complex > hydrolase component DCP2 (2); RNA processing > RNA surveillance > mRNA deadenylation-dependent decay > mRNA decapping complex > regulatory component DCP5 (2); RNA processing > RNA surveillance > mRNA deadenylation-dependent decay > mRNA decapping complex > scaffold component VCS (4)
